(R)-pantothenate biosynthesis in Streptomyces sviceus ATCC 29083

Class: Cofactor biosynthesis. Proteins placed by automatic annotation (unreviewed entries).

Sub-pathway: (R)-pantoate from 3-methyl-2-oxobutanoate
Step 1 of 2: 3-methyl-2-oxobutanoate hydroxymethyltransferase (EC 2.1.2.11). Genes: panB (SSEG_05663, B5I1X8)
  (6R)-5,10-methylene-5,6,7,8-tetrahydrofolate + 3-methyl-2-oxobutanoate + H2O = 2-dehydropantoate + (6S)-5,6,7,8-tetrahydrofolate [RHEA:11824]
Step 2 of 2: 2-dehydropantoate 2-reductase (EC 1.1.1.169). Genes: SSEG_06162 (B5I2Q4)
  (R)-pantoate + NADP(+) = 2-dehydropantoate + NADPH + H(+) [RHEA:16233]

Sub-pathway: beta-alanine from L-aspartate
Step 1 of 1: aspartate 1-decarboxylase (EC 4.1.1.11). Genes: panD (SSEG_05564, B5I1M9)
  L-aspartate + H(+) = beta-alanine + CO2 [RHEA:19497]

Sub-pathway: (R)-pantothenate from (R)-pantoate and beta-alanine
Step 1 of 1: pantoate--beta-alanine ligase (AMP-forming) (EC 6.3.2.1). Genes: panC (SSEG_09484, B5HYF7)
  (R)-pantoate + beta-alanine + ATP = (R)-pantothenate + AMP + diphosphate + H(+) [RHEA:10912]
